Photosynthesis > photophosphorylation > linear electron flow
Physcomitrium patens, MapMan bin assignment (MapMan store resource 542)

Identifier: 1.1.5
Parent bin: Photosynthesis > photophosphorylation
Child terms with annotated genes: Photosynthesis > photophosphorylation > linear electron flow > ferredoxin electron carrier activities (10); Photosynthesis > photophosphorylation > linear electron flow > ferredoxin-NADP reductase (FNR) activity (4)

Photosynthesis > photophosphorylation > linear electron flow > ferredoxin electron carrier activities (10):
pp3c10_16100v3.1, pp3c10_16880v3.1, pp3c16_6230v3.1, pp3c17_15760v3.1, pp3c17_18910v3.1, pp3c3_22119v3.1, pp3c3_22140v3.1, pp3c4_8159v3.1, pp3c4_8171v3.1, pp3c4_8330v3.1

Photosynthesis > photophosphorylation > linear electron flow > ferredoxin-NADP reductase (FNR) activity (4):
- pp3c10_10490v3.1
- pp3c10_3330v3.1
- pp3c14_24370v3.1
- pp3c20_13120v3.1
